Adenosylcobalamin biosynthesis in Hahella chejuensis KCTC 2396

Class: Cofactor biosynthesis. Proteins placed by automatic annotation (unreviewed entries).

Sub-pathway: adenosylcobalamin from cob(II)yrinate a,c-diamide
Step 2 of 7: corrinoid adenosyltransferase (EC 2.5.1.17). Genes: cobO (HCH_06467, Q2S8B4), HCH_01926 (Q2SKR5)
  2 cob(II)alamin + reduced [electron-transfer flavoprotein] + 2 ATP = 2 adenosylcob(III)alamin + 2 triphosphate + oxidized [electron-transfer flavoprotein] + 3 H(+) [RHEA:28671]
  2 cob(II)yrinate a,c diamide + reduced [electron-transfer flavoprotein] + 2 ATP = 2 adenosylcob(III)yrinate a,c-diamide + 2 triphosphate + oxidized [electron-transfer flavoprotein] + 3 H(+) [RHEA:11528]
Step 5 of 7: adenosylcobinamide-phosphate guanylyltransferase (EC 2.7.7.62); adenosylcobinamide kinase (EC 2.7.1.156). Genes: cobU (HCH_00963, Q2SNC3)
  adenosylcob(III)inamide phosphate + GTP + H(+) = adenosylcob(III)inamide-GDP + diphosphate [RHEA:22712]
  adenosylcob(III)inamide + ATP = adenosylcob(III)inamide phosphate + ADP + H(+) [RHEA:15769]
  adenosylcob(III)inamide + GTP = adenosylcob(III)inamide phosphate + GDP + H(+) [RHEA:15765]
Step 7 of 7: adenosylcobinamide-GDP ribazoletransferase (EC 2.7.8.26). Genes: cobS (HCH_00965, Q2SNC1)
  alpha-ribazole + adenosylcob(III)inamide-GDP = adenosylcob(III)alamin + GMP + H(+) [RHEA:16049]
  alpha-ribazole 5'-phosphate + adenosylcob(III)inamide-GDP = adenosylcob(III)alamin 5'-phosphate + GMP + H(+) [RHEA:23560]

Not placed at a step:
Member: threonine-phosphate decarboxylase (EC 4.1.1.81). Genes: HCH_06461 (Q2S8B9)
  O-phospho-L-threonine + H(+) = (R)-1-aminopropan-2-yl phosphate + CO2 [RHEA:11492]
Other members. Genes: cobM (HCH_06479, Q2S8A4), cobJ (HCH_06478, Q2S8A5), cobI (HCH_06475, Q2S8A7), cobL (HCH_06474, Q2S8A8), cobH (HCH_06473, Q2S8A9), cobK (HCH_06470, Q2S8B1), cobD (HCH_06462, Q2S8B8)
